# Tyrosine metabolism - Loxodonta africana (African savanna elephant)
KEGG pathway lav00350
Organism: Loxodonta africana (African savanna elephant) (Eukaryotes > Animals > Mammals > Proboscidea)
The steps and any description are KEGG's general ones. This genome's genes are matched to them by orthology.
Class: Metabolism > Amino acid metabolism

Tyrosine degradation, tyrosine => homogentisate (module M00044, complete in this genome):
1) L-Tyrosine => 3-(4-Hydroxyphenyl)pyruvate. L-Tyrosine + 2-Oxoglutarate <=> 3-(4-Hydroxyphenyl)pyruvate + L-Glutamate (R00734, EC 2.6.1.1, 2.6.1.5). Catalysed by tyrosine aminotransferase: TAT (100670549); aspartate aminotransferase, cytoplasmic: GOT1 (100666637), GOT1L1 (100674813); aspartate aminotransferase, mitochondrial: GOT2 (100662129). Alternatively: L-Tyrosine + H2O + Oxygen <=> 3-(4-Hydroxyphenyl)pyruvate + Ammonia + Hydrogen peroxide (R00729, EC 1.4.3.2). Catalysed by L-amino-acid oxidase: IL4I1 (100665294), 100677374, 100657023.
2) 3-(4-Hydroxyphenyl)pyruvate => Homogentisate. 3-(4-Hydroxyphenyl)pyruvate + Oxygen <=> Homogentisate + CO2 (R02521, EC 1.13.11.27). Catalysed by 4-hydroxyphenylpyruvate dioxygenase: HPD (100668207).
3) Homogentisate => 4-Maleylacetoacetate. Homogentisate + Oxygen <=> 4-Maleylacetoacetate (R02519, EC 1.13.11.5). Catalysed by homogentisate 1,2-dioxygenase: HGD (100658305).
4) 4-Maleylacetoacetate <=> 4-Fumarylacetoacetate (R03181, EC 5.2.1.2). Catalysed by maleylacetoacetate isomerase: GSTZ1 (100655538).
5) 4-Fumarylacetoacetate => Acetoacetate + Fumarate. Acetoacetate + Fumarate <=> 4-Fumarylacetoacetate + H2O (R01364, EC 3.7.1.2). Catalysed by fumarylacetoacetase: FAH (100677367).

Thyroid hormone biosynthesis, tyrosine => triiodothyronine/thyroxine (module M00043, complete in this genome):
1) L-Tyrosine => 3-Iodo-L-tyrosine. Hydroiodic acid + 3-Iodo-L-tyrosine <=> Iodine + L-Tyrosine (R03539, EC 1.11.1.8). Catalysed by thyroid peroxidase: TPO (100654315).
2) 3-Iodo-L-tyrosine => 3,5-Diiodo-L-tyrosine. Hydroiodic acid + 3,5-Diiodo-L-tyrosine <=> 3-Iodo-L-tyrosine + Iodine (R03973, EC 1.11.1.8). Catalysed by thyroid peroxidase: TPO.
3) 3,5-Diiodo-L-tyrosine => Triiodothyronine. 3-Iodo-L-tyrosine + 3,5-Diiodo-L-tyrosine + Hydrogen peroxide <=> Triiodothyronine + Dehydroalanine + 2 H2O (R03953, EC 1.11.1.8). Catalysed by thyroid peroxidase: TPO.
4) From the product of step 2: 3,5-Diiodo-L-tyrosine => Thyroxine. 2 3,5-Diiodo-L-tyrosine + Hydrogen peroxide <=> Thyroxine + Dehydroalanine + 2 H2O (R03208, EC 1.11.1.8). Catalysed by thyroid peroxidase: TPO.

Catecholamine biosynthesis, tyrosine => dopamine => noradrenaline => adrenaline (module M00042, complete in this genome):
1) L-Tyrosine => 3,4-Dihydroxy-L-phenylalanine. L-Tyrosine + Oxygen <=> 3,4-Dihydroxy-L-phenylalanine + H2O (R00731, EC 1.14.18.1). Catalysed by tyrosinase: TYR (100676924).
2) 3,4-Dihydroxy-L-phenylalanine => Dopamine. 3,4-Dihydroxy-L-phenylalanine <=> Dopamine + CO2 (R02080, EC 4.1.1.28). Catalysed by aromatic-L-amino-acid/L-tryptophan decarboxylase: DDC (100677538).
3) Dopamine => L-Noradrenaline. Dopamine + 2 Ascorbate + Oxygen <=> L-Noradrenaline + 2 Monodehydroascorbate + H2O (R02535, EC 1.14.17.1). Catalysed by dopamine beta-monooxygenase: DBH (100675803).
4) L-Noradrenaline => L-Adrenaline. S-Adenosyl-L-methionine + L-Noradrenaline <=> S-Adenosyl-L-homocysteine + L-Adrenaline (R02533, EC 2.1.1.28). Catalysed by phenylethanolamine N-methyltransferase: PNMT (100655935).

Further reactions:
  3,4-Dihydroxyphenylacetaldehyde => 3,4-Dihydroxyphenylacetate. 3,4-Dihydroxyphenylacetaldehyde + NAD+ + H2O <=> 3,4-Dihydroxyphenylacetate + NADH + H+ (R03300, EC 1.2.1.5). Catalysed by aldehyde dehydrogenase (NAD(P)+): ALDH3B1 (100667345), 100657867, 100667915.
  3,4-Dihydroxyphenylacetate => Homovanillate. S-Adenosyl-L-methionine + 3,4-Dihydroxyphenylacetate <=> S-Adenosyl-L-homocysteine + Homovanillate (R03304, EC 2.1.1.6). Catalysed by catechol O-methyltransferase: COMT (100672368), TOMT (100665450).
  3,4-Dihydroxyphenylacetaldehyde => 3,4-Dihydroxyphenylacetate. 3,4-Dihydroxyphenylacetaldehyde + NADP+ + H2O <=> 3,4-Dihydroxyphenylacetate + NADPH + H+ (R03302, EC 1.2.1.5). Catalysed by aldehyde dehydrogenase (NAD(P)+): ALDH3B1, 100657867, 100667915.
  L-Dopachrome <=> 5,6-Dihydroxyindole-2-carboxylate (R03673, EC 5.3.3.12). Catalysed by dopachrome tautomerase: DCT (100656003).
  5,6-Dihydroxyindole-2-carboxylate => 5,6-Indolequinone-2-carboxylic acid. 2 5,6-Dihydroxyindole-2-carboxylate + Oxygen <=> 2 5,6-Indolequinone-2-carboxylic acid + 2 H2O (R08965, EC 1.14.18.-). Catalysed by tyrosinase-related protein 1: TYRP1 (100670218).
  5,6-Dihydroxyindole => Indole-5,6-quinone. 2 5,6-Dihydroxyindole + Oxygen <=> 2 Indole-5,6-quinone + 2 H2O (R04884, EC 1.14.18.1). Catalysed by tyrosinase: TYR.
  L-Tyrosine => Tyramine. L-Tyrosine <=> Tyramine + CO2 (R00736, EC 4.1.1.28). Catalysed by aromatic-L-amino-acid/L-tryptophan decarboxylase: DDC.
  Tyramine => 4-Hydroxyphenylacetaldehyde. Tyramine + H2O + Oxygen <=> 4-Hydroxyphenylacetaldehyde + Ammonia + Hydrogen peroxide (R02382, EC 1.4.3.21, 1.4.3.4). Catalysed by monoamine oxidase: MAOB (100661468), MAOA (100662037); primary-amine oxidase: AOC2 (100675868), AOC3 (100676341), 100673883.
  4-Hydroxyphenylacetaldehyde <=> 4-Hydroxyphenylacetate. 4-Hydroxyphenylacetaldehyde + NAD+ + H2O <=> 4-Hydroxyphenylacetate + NADH + H+ (R02695, EC 1.2.1.5). Catalysed by aldehyde dehydrogenase (NAD(P)+): ALDH3B1, 100657867, 100667915.
  3-Fumarylpyruvate => Pyruvate + Fumarate. 3-Fumarylpyruvate + H2O <=> Fumarate + Pyruvate (R01085, EC 3.7.1.5). Catalysed by acylpyruvate hydrolase: FAHD1 (100672838).
  Gentisate aldehyde => 2,5-Dihydroxybenzoate. 2,5-Dihydroxybenzoate + Hydrogen peroxide <=> Gentisate aldehyde + Oxygen + H2O (R02657, EC 1.2.3.1). Catalysed by aldehyde oxidase: 100665288, AOX1 (100665571), 100662726, 100665003.
  4-Hydroxyphenylacetaldehyde <=> 4-Hydroxyphenylacetate. 4-Hydroxyphenylacetaldehyde + NADP+ + H2O <=> 4-Hydroxyphenylacetate + NADPH + H+ (R02697, EC 1.2.1.5). Catalysed by aldehyde dehydrogenase (NAD(P)+): ALDH3B1, 100657867, 100667915.
  L-Tyrosine => Dopaquinone. 3,4-Dihydroxy-L-phenylalanine + L-Tyrosine + Oxygen <=> Dopaquinone + 3,4-Dihydroxy-L-phenylalanine + H2O (R02078, EC 1.14.18.1). Catalysed by tyrosinase: TYR.
  3-(4-Hydroxyphenyl)pyruvate <=> 2-Hydroxy-3-(4-hydroxyphenyl)propenoate (R03342, EC 5.3.2.1). Catalysed by phenylpyruvate tautomerase: MIF (104845409).
  Dopamine => 3,4-Dihydroxyphenylacetaldehyde. Dopamine + H2O + Oxygen <=> 3,4-Dihydroxyphenylacetaldehyde + Ammonia + Hydrogen peroxide (R04300, EC 1.4.3.21, 1.4.3.4). Catalysed by monoamine oxidase: MAOB, MAOA; primary-amine oxidase: AOC2, AOC3, 100673883.
  Dopamine => 3-Methoxytyramine. S-Adenosyl-L-methionine + Dopamine <=> S-Adenosyl-L-homocysteine + 3-Methoxytyramine (R04301, EC 2.1.1.6). Catalysed by catechol O-methyltransferase: COMT, TOMT.
  3-Methoxytyramine => 3-Methoxy-4-hydroxyphenylacetaldehyde. 3-Methoxytyramine + H2O + Oxygen <=> 3-Methoxy-4-hydroxyphenylacetaldehyde + Hydrogen peroxide + Ammonia (R04890, EC 1.4.3.4). Catalysed by monoamine oxidase: MAOB, MAOA.
  3-Methoxy-4-hydroxyphenylacetaldehyde => Homovanillate. 3-Methoxy-4-hydroxyphenylacetaldehyde + NAD+ + H2O <=> Homovanillate + NADH + H+ (R04888, EC 1.2.1.5). Catalysed by aldehyde dehydrogenase (NAD(P)+): ALDH3B1, 100657867, 100667915.
  3-Methoxy-4-hydroxyphenylacetaldehyde => Homovanillate. 3-Methoxy-4-hydroxyphenylacetaldehyde + NADP+ + H2O <=> Homovanillate + NADPH + H+ (R04889, EC 1.2.1.5). Catalysed by aldehyde dehydrogenase (NAD(P)+): ALDH3B1, 100657867, 100667915.
  L-Noradrenaline => 3,4-Dihydroxymandelaldehyde. L-Noradrenaline + H2O + Oxygen <=> 3,4-Dihydroxymandelaldehyde + Ammonia + Hydrogen peroxide (R02532, EC 1.4.3.4). Catalysed by monoamine oxidase: MAOB, MAOA.
  3,4-Dihydroxymandelaldehyde <=> 3,4-Dihydroxymandelate. 3,4-Dihydroxymandelaldehyde + NAD+ + H2O <=> 3,4-Dihydroxymandelate + NADH + H+ (R04882, EC 1.2.1.5). Catalysed by aldehyde dehydrogenase (NAD(P)+): ALDH3B1, 100657867, 100667915.
  3,4-Dihydroxymandelate <=> 3-Methoxy-4-hydroxymandelate. S-Adenosyl-L-methionine + 3,4-Dihydroxymandelate <=> S-Adenosyl-L-homocysteine + 3-Methoxy-4-hydroxymandelate (R04887, EC 2.1.1.6). Catalysed by catechol O-methyltransferase: COMT, TOMT.
  3,4-Dihydroxymandelaldehyde <=> 3,4-Dihydroxymandelate. 3,4-Dihydroxymandelaldehyde + NADP+ + H2O <=> 3,4-Dihydroxymandelate + NADPH + H+ (R04883, EC 1.2.1.5). Catalysed by aldehyde dehydrogenase (NAD(P)+): ALDH3B1, 100657867, 100667915.
  L-Noradrenaline => L-Normetanephrine. S-Adenosyl-L-methionine + L-Noradrenaline <=> S-Adenosyl-L-homocysteine + L-Normetanephrine (R02534, EC 2.1.1.6). Catalysed by catechol O-methyltransferase: COMT, TOMT.
  L-Normetanephrine => 3-Methoxy-4-hydroxyphenylglycolaldehyde. L-Normetanephrine + H2O + Oxygen <=> 3-Methoxy-4-hydroxyphenylglycolaldehyde + Ammonia + Hydrogen peroxide (R04893, EC 1.4.3.4). Catalysed by monoamine oxidase: MAOB, MAOA.
  3-Methoxy-4-hydroxyphenylglycolaldehyde => 3-Methoxy-4-hydroxymandelate. 3-Methoxy-4-hydroxyphenylglycolaldehyde + NAD+ + H2O <=> 3-Methoxy-4-hydroxymandelate + NADH + H+ (R04891, EC 1.2.1.5). Catalysed by aldehyde dehydrogenase (NAD(P)+): ALDH3B1, 100657867, 100667915.
  3-Methoxy-4-hydroxyphenylglycolaldehyde => 3-Methoxy-4-hydroxymandelate. 3-Methoxy-4-hydroxyphenylglycolaldehyde + NADP+ + H2O <=> 3-Methoxy-4-hydroxymandelate + NADPH + H+ (R04892, EC 1.2.1.5). Catalysed by aldehyde dehydrogenase (NAD(P)+): ALDH3B1, 100657867, 100667915.
  L-Adrenaline => 3,4-Dihydroxymandelaldehyde. L-Adrenaline + H2O + Oxygen <=> 3,4-Dihydroxymandelaldehyde + Methylamine + Hydrogen peroxide (R02919, EC 1.4.3.4). Catalysed by monoamine oxidase: MAOB, MAOA.
  L-Adrenaline => L-Metanephrine. S-Adenosyl-L-methionine + L-Adrenaline <=> S-Adenosyl-L-homocysteine + L-Metanephrine (R02920, EC 2.1.1.6). Catalysed by catechol O-methyltransferase: COMT, TOMT.
  L-Metanephrine => 3-Methoxy-4-hydroxyphenylglycolaldehyde. L-Metanephrine + H2O + Oxygen <=> 3-Methoxy-4-hydroxyphenylglycolaldehyde + Hydrogen peroxide + Methylamine (R04894, EC 1.4.3.4). Catalysed by monoamine oxidase: MAOB, MAOA.
  3,4-Dihydroxyphenylethyleneglycol <=> 3,4-Dihydroxymandelaldehyde. 3,4-Dihydroxyphenylethyleneglycol + NAD+ <=> 3,4-Dihydroxymandelaldehyde + NADH + H+ (R04880, EC 1.1.1.1). Catalysed by S-(hydroxymethyl)glutathione dehydrogenase / alcohol dehydrogenase: 100670136; alcohol dehydrogenase 1/7: 100658769, 100657356, 100658488, 100657066, 100657924; alcohol dehydrogenase 6: 100673473.
  3,4-Dihydroxyphenylethyleneglycol => 3-Methoxy-4-hydroxyphenylethyleneglycol. S-Adenosyl-L-methionine + 3,4-Dihydroxyphenylethyleneglycol <=> S-Adenosyl-L-homocysteine + 3-Methoxy-4-hydroxyphenylethyleneglycol (R04881, EC 2.1.1.6). Catalysed by catechol O-methyltransferase: COMT, TOMT.

Compounds on the reference map, across all species:
Pyruvate; Succinate; L-Tyrosine; Fumarate; Phenol; Acetoacetate; Succinate semialdehyde; 3,4-Dihydroxy-L-phenylalanine; Tyramine; Hydroquinone; Homogentisate; L-Noradrenaline; 2,5-Dihydroxybenzoate; 4-Hydroxyphenylacetate; L-Adrenaline; 4-Coumarate; Dopaquinone; 4-Maleylacetoacetate; 3,5-Diiodo-L-tyrosine; 4-Fumarylacetoacetate; 3,4-Dihydroxyphenylacetate; 3-(4-Hydroxyphenyl)pyruvate; Maleic acid; L-Dopachrome; Thyroxine; Rosmarinate; Maleylpyruvate; N-Methyltyramine; Triiodothyronine; 3-Fumarylpyruvate; 3-Iodo-L-tyrosine; 2-Oxohept-3-enedioate; 4-Chlorophenylacetate; Dopamine; 4-Hydroxyphenylacetaldehyde; (R)-3-(4-Hydroxyphenyl)lactate; 3,4-Dihydroxyphenylacetaldehyde; 3-(3,4-Dihydroxyphenyl)pyruvate; 5-Carboxy-2-oxohept-3-enedioate; 5,6-Dihydroxyindole-2-carboxylate; 5-Carboxymethyl-2-hydroxymuconate; 3-Amino-3-(4-hydroxyphenyl)propanoate; 2-Hydroxy-5-carboxymethylmuconate semialdehyde; 4-(L-Alanin-3-yl)-2-hydroxy-cis,cis-muconate 6-semialdehyde; 5-(L-Alanin-3-yl)-2-hydroxy-cis,cis-muconate 6-semialdehyde; 4-Hydroxyphenylacetyl-CoA; 2-Hydroxy-3-(4-hydroxyphenyl)propenoate; 3,4-Dihydroxyphenylethyleneglycol; 3,4-Dihydroxymandelaldehyde; 5,6-Dihydroxyindole; Indole-5,6-quinone; 3,4-Dihydroxymandelate; 3-Methoxy-4-hydroxyphenylacetaldehyde; Homovanillate; 3-Methoxy-4-hydroxyphenylglycolaldehyde; 3-Methoxy-4-hydroxymandelate; Gentisate aldehyde; 3-Methoxytyramine; L-Metanephrine; L-Normetanephrine; 3-Hydroxyphenylacetate; 3-Methoxy-4-hydroxyphenylethyleneglycol; 4-Hydroxyphenylacetylglutamic acid; p-Hydroxyphenylacetylglycine; 2-Hydroxyhepta-2,4-dienedioate; 2-Carboxy-2,3-dihydro-5,6-dihydroxyindole; 4-Hydroxyphenylethanol; Salidroside; Stizolobate; Stizolobinate; Hordenine; 2,4-Dihydroxyhept-2-enedioate; 3,4-Dihydroxyphenylpropanoate; Cysteinyldopa; Phaeomelanin; Eumelanin; 5,6-Indolequinone-2-carboxylic acid; (R)-3-(3,4-Dihydroxyphenyl)lactate

Modules complete in this genome:
  Thyroid hormone biosynthesis, tyrosine => triiodothyronine/thyroxine (M00043)
  Catecholamine biosynthesis, tyrosine => dopamine => noradrenaline => adrenaline (M00042)
  Tyrosine degradation, tyrosine => homogentisate (M00044)

Related pathways:
  Citrate cycle (TCA cycle); Phenylalanine metabolism; Phenylalanine, tyrosine and tryptophan biosynthesis; Pyruvate metabolism; Butanoate metabolism
